Maturation

Organism: Digitaria exilis
Source: Plant Reactome R-DEX-9675782

Inferred computationally, by protein orthology, from the curated rice pathway; names of forms and residue numbers follow that pathway's proteins.

Parent pathway: Synthesis of DNA

Steps (the source gives no order; links and order are inferred where one step's product is used by another):

Reaction 1: Recruitment of DNA2 endonuclease
Equation: Processive complex:Okazaki fragment:Flap:RPA heterotrimer + Homologues of DNA2 => Processive complex:Okazaki fragment:Flap:RPA heterotrimer:DNA2
Takes place in: nucleoplasm
Where:
  Processive complex:Okazaki fragment:Flap:RPA heterotrimer = complex of Processive complex:Okazaki fragment:Flap, RPA-C
  Processive complex:Okazaki fragment:Flap = complex of Processive complex:Okazaki fragment, Flap
  Processive complex:Okazaki fragment = complex of Processive complex, Okazaki fragment
  Processive complex = complex of DNA polymerase delta tetramer, RNA primer:DNA primer:origin duplex:PCNA homotrimer
  DNA polymerase delta tetramer = complex of Homologues of POLD1, Homologues of POLD2, Dexi5A01G0002620, Dexi2A01G0023550
  Homologues of POLD1 = any of Dexi8B01G0004970, Dexi8A01G0005800
  Homologues of POLD2 = any of Dexi9A01G0048340, Dexi9B01G0047740
  RNA primer:DNA primer:origin duplex:PCNA homotrimer = complex of RNA primer:origin duplex:DNA primer, PCNA homotrimer
  RNA primer:origin duplex:DNA primer = complex of DNA primer, RNA primer:origin duplex:DNA polymerase alpha:primase complex
  RNA primer:origin duplex:DNA polymerase alpha:primase complex = complex of RNA primer, origin of replication, DNA polymerase alpha:primase
  DNA polymerase alpha:primase = complex of Homologues of POLA1, Homologues of POLA2, Homologues of POLA3, Ghost homologue of POLA4
  Homologues of POLA1 = any of Dexi1B01G0012890, Dexi1A01G0013700, Dexi5B01G0033770, Dexi5A01G0033560
  Homologues of POLA2 = any of Dexi3A01G0006580, Dexi3B01G0006550
  Homologues of POLA3 = any of Dexi2B01G0024430, Dexi7A01G0004490, Dexi2A01G0025830, Dexi7B01G0005390
  PCNA homotrimer = complex of 3 Homologues of PCNA
  Homologues of PCNA = any of Dexi1A01G0030620, Dexi1B01G0029500
  RPA-C = complex of Homologues of RPA3, Homologues of RPA1C, Ghost homologue of RPA2C
  Homologues of RPA3 = any of Dexi5B01G0011450, Dexi5A01G0011080, Dexi5A01G0011170
  Homologues of RPA1C = any of Dexi3B01G0008770, Dexi3A01G0008600
  Homologues of DNA2 = any of Dexi7A01G0017010, Dexi7B01G0017630
  Processive complex:Okazaki fragment:Flap:RPA heterotrimer:DNA2 = complex of Processive complex:Okazaki fragment:Flap:RPA heterotrimer, Homologues of DNA2
Followed by: step 2

Reaction 2: Removal of RNA primer and dissociation of RPA and DNA2
Equation: Processive complex:Okazaki fragment:Flap:RPA heterotrimer:DNA2 => Processive complex:Okazaki fragment:Remaining flap + RPA-C + Homologues of DNA2 + AMP + CMP + GMP + UMP
Takes place in: nucleoplasm
Where:
  Processive complex:Okazaki fragment:Remaining flap = complex of Okazaki fragment, Remaining Flap, origin of replication, PCNA homotrimer, DNA polymerase delta tetramer
  CMP = cytidine 5'-monophosphate(2-)
  GMP = guanosine 5'-monophosphate(2-)
  UMP = uridine 5'-monophosphate(2-)
Followed by: step 1, step 3

Reaction 3: Removal of remaining Flap
Equation: Processive complex:Okazaki fragment:Remaining flap => Processive complex:nicked DNA from adjacent Okazaki fragments
Takes place in: nucleoplasm
Enzyme or catalyst: Homologues of FEN1A, 5'-flap endonuclease activity
Where:
  Processive complex:nicked DNA from adjacent Okazaki fragments = complex of origin of replication, PCNA homotrimer, DNA polymerase delta tetramer, Okazaki fragment minus Flap
  Homologues of FEN1A = any of Dexi3B01G0018150, Dexi3A01G0017740

Reaction 4: Joining of adjacent Okazaki fragments
Equation: Okazaki fragment => ligated okazaki fragment
Takes place in: nucleoplasm
Enzyme or catalyst: Homologues of LIG1, DNA ligase activity (EC 6.5.1)
Where:
  Homologues of LIG1 = any of Dexi9B01G0019710, Dexi9A01G0019850

Members (29): Dexi1A01G0013700, Dexi1A01G0030620, Dexi1B01G0012890, Dexi1B01G0029500, Dexi2A01G0023550, Dexi2A01G0025830, Dexi2B01G0024430, Dexi3A01G0006580, Dexi3A01G0008600, Dexi3A01G0017740, Dexi3B01G0006550, Dexi3B01G0008770, Dexi3B01G0018150, Dexi5A01G0002620, Dexi5A01G0011080, Dexi5A01G0011170, Dexi5A01G0033560, Dexi5B01G0011450, Dexi5B01G0033770, Dexi7A01G0004490, Dexi7A01G0017010, Dexi7B01G0005390, Dexi7B01G0017630, Dexi8A01G0005800, Dexi8B01G0004970, Dexi9A01G0019850, Dexi9A01G0048340, Dexi9B01G0019710, Dexi9B01G0047740